UMP biosynthesis via salvage pathway in Marinomonas profundimaris

Class: Pyrimidine metabolism. Proteins placed by automatic annotation (unreviewed entries).

Sub-pathway: UMP from uracil
Step 1 of 1: uracil phosphoribosyltransferase (EC 2.4.2.9). Genes: upp (D104_05060, W1RXG0)
  UMP + diphosphate = 5-phospho-alpha-D-ribose 1-diphosphate + uracil [RHEA:13017]
